Organism: Gossypium hirsutum
Source: MapMan bin assignment (PLAZA 5.0)

Genes assigned to this bin (6):
Gohir.A07G005500, Gohir.D07G006500, Gohir.A10G195600, Gohir.D10G202500, Gohir.D07G112700, Gohir.A07G108950

MapMan bin: RNA processing > ribonuclease activities > protein-only ribonuclease (RNase P)
Identifier: 16.6.2
Parent bin: RNA processing > ribonuclease activities
